MapMan bin: Carbohydrate metabolism > sucrose metabolism > regulation of sucrose/starch partitioning
Species: Durio zibethinus
Database: MapMan bin assignment (PLAZA 5.0)
Identifier: 3.1.5
Parent bin: Carbohydrate metabolism > sucrose metabolism
Child terms with annotated genes: Carbohydrate metabolism > sucrose metabolism > regulation of sucrose/starch partitioning > bifunctional 6-phosphofructo-2-kinase and fructose-2,6-bisphosphatase (2)

Carbohydrate metabolism > sucrose metabolism > regulation of sucrose/starch partitioning > bifunctional 6-phosphofructo-2-kinase and fructose-2,6-bisphosphatase (2):
- Duzib150G1198
- Duzib168G0330
